Organism: Gracilinema caldarium DSM 7334. Proteins placed by automatic annotation (unreviewed entries).

Member: beta-ketoacyl-[acyl-carrier-protein] synthase III (EC 2.3.1.180). Genes: fabH (Spica_2035, F8EZD9)
  malonyl-[ACP] + acetyl-CoA + H(+) = 3-oxobutanoyl-[ACP] + CO2 + CoA [RHEA:12080]
Member: 3-oxoacyl-[acyl-carrier-protein] reductase (EC 1.1.1.100). Genes: Spica_2037 (F8EZE1)
  a (3R)-hydroxyacyl-[ACP] + NADP(+) = a 3-oxoacyl-[ACP] + NADPH + H(+) [RHEA:17397]
Member: trans-2-enoyl-CoA reductase (NAD(+)) (EC 1.3.1.44). Genes: fabV (Spica_2040, F8EZE4)
  a 2,3-saturated acyl-CoA + NAD(+) = a (2E)-enoyl-CoA + NADH + H(+) [RHEA:18177]
Member: beta-ketoacyl-[acyl-carrier-protein] synthase I (EC 2.3.1.41); beta-ketoacyl-[acyl-carrier-protein] synthase II (EC 2.3.1.179). Genes: Spica_2038 (F8EZE2)
  a fatty acyl-[ACP] + malonyl-[ACP] + H(+) = a 3-oxoacyl-[ACP] + holo-[ACP] + CO2 [RHEA:22836]
  (9Z)-hexadecenoyl-[ACP] + malonyl-[ACP] + H(+) = 3-oxo-(11Z)-octadecenoyl-[ACP] + holo-[ACP] + CO2 [RHEA:55040]
Other members. Genes: Spica_2041 (F8EZE5), acpP (Spica_1405, F8F3H5)

Pathway: fatty acid biosynthesis (lipid metabolism) in Gracilinema caldarium DSM 7334.
